Organism: Marinilongibacter aquaticus YYF0007, genome GCF_020149935.1 (Bacteroidota); 7 of 8 orthologous groups of one pathway present.

- Zwf, Glucose-6-phosphate dehydrogenase (COG0364; EC 1.1.1.49): LAG90_RS16245 (WP_261449222.1, 494 aa)
  D-glucose 6-phosphate + NADP(+) = 6-phospho-D-glucono-1,5-lactone + NADPH + H(+)
- Pgl, 6-phosphogluconolactonase (COG0363; EC 3.1.1.31): LAG90_RS07255 (WP_261451641.1, 232 aa), LAG90_RS11850 (WP_261447616.1, 641 aa), LAG90_RS14490 (WP_261448561.1, 245 aa), LAG90_RS16250 (WP_261449225.1, 239 aa)
  6-phospho-D-glucono-1,5-lactone + H2O = 6-phospho-D-gluconate + H(+)
- Gnd, 6-phosphogluconate dehydrogenase (COG0362; EC 1.1.1.44): LAG90_RS16240 (WP_261449220.1, 482 aa)
  6-phospho-D-gluconate + NADP(+) = D-ribulose 5-phosphate + CO2 + NADPH
- Rpe, Ribulose-5-phosphate 3-epimerase (COG0036; EC 5.1.3.1): LAG90_RS17445 (WP_261449591.1, 215 aa)
  D-ribulose 5-phosphate = D-xylulose 5-phosphate
- RpiA, Ribose 5-phosphate isomerase A (COG0120; EC 5.3.1.6): LAG90_RS16255 (WP_261449226.1, 226 aa)
  aldehydo-D-ribose 5-phosphate = D-ribulose 5-phosphate
- RpiB, Ribose 5-phosphate isomerase B (COG0698; EC 5.3.1.6): LAG90_RS05905 (WP_261451371.1, 143 aa)
  aldehydo-D-ribose 5-phosphate = D-ribulose 5-phosphate
- TalB, Transaldolase (COG0176; EC 2.2.1.2): LAG90_RS01485 (WP_261450455.1, 218 aa)
  D-sedoheptulose 7-phosphate + D-glyceraldehyde 3-phosphate = D-erythrose 4-phosphate + beta-D-fructose 6-phosphate
Not found in this genome: TktA (COG0021)

Pathway or system: Pentose phosphate pathway.
